Photosystem I in Nocardia brasiliensis ATCC 700358 HUJEG-1

Genome GCF_000250675.2 (Actinomycetota); 1 of 17 orthologous groups present.

- Ycf3, Photosystem I assembly protein Ycf3, contains TPR repeats (COG5713): O3I_RS30200 (WP_237748158.1, 412 aa)
Not found in this genome: PsaA (COG5701), PsaB (COG5702), PsaC (COG5703), PsaD (COG5704), PsaE (COG5705), PsaF (COG5706), PsaI (COG5707), PsaJ (COG5708), PsaK (COG5709), PsaL (COG5710), PsaM (COG5711), Ycf4 (COG5712), Ycf37 (COG5714), Ycf33 (COG5715), LHCA5 (COG5743), PsaX (COG5745)
